Organism: Acinetobacter vivianii. Proteins placed by automatic annotation (unreviewed entries).

Sub-pathway: sulfite from sulfate
Step 1 of 3: sulfate adenylyltransferase (EC 2.7.7.4). Genes: cysD (F892_02569, N9Q019), cysN (F892_02568, N9QA54)
  sulfate + ATP + H(+) = adenosine 5'-phosphosulfate + diphosphate [RHEA:18133]

Pathway: hydrogen sulfide biosynthesis (sulfur metabolism) in Acinetobacter vivianii.
